Pathway: Phosphonate and phosphinate metabolism - Drosophila navojoa
KEGG pathway dnv00440
Organism: Drosophila navojoa (Eukaryotes > Animals > Insects > Diptera)
The steps and any description are KEGG's general ones. This genome's genes are matched to them by orthology.
Class: Metabolism > Metabolism of other amino acids

Reactions
* 2-Aminoethylphosphonate => CMP-2-aminoethylphosphonate. CTP + 2-Aminoethylphosphonate <=> Diphosphate + CMP-2-aminoethylphosphonate (R04247, EC 2.7.7.14). Catalysed by ethanolamine-phosphate cytidylyltransferase: Pect (108649580).
* CMP-2-aminoethylphosphonate => Diacylglyceryl-2-aminoethylphosphonate. CMP-2-aminoethylphosphonate + 1,2-Diacyl-sn-glycerol <=> CMP + Diacylglyceryl-2-aminoethylphosphonate (R04920, EC 2.7.8.1). Catalysed by ethanolaminephosphotransferase: 108649492, 115563531; choline/ethanolamine phosphotransferase: bbc (108653836).
* N-Trimethyl-2-aminoethylphosphonate => CMP-N-trimethyl-2-aminoethylphosphonate. CTP + N-Trimethyl-2-aminoethylphosphonate <=> Diphosphate + CMP-N-trimethyl-2-aminoethylphosphonate (R02590, EC 2.7.7.15). Catalysed by choline-phosphate cytidylyltransferase: Pcyt2 (108651038).
* CMP-N-trimethyl-2-aminoethylphosphonate => Diacylglyceryl-N-trimethyl-2-aminoethylphosphonate. CMP-N-trimethyl-2-aminoethylphosphonate + 1,2-Diacyl-sn-glycerol <=> CMP + Diacylglyceryl-N-trimethyl-2-aminoethylphosphonate (R04922, EC 2.7.8.2). Catalysed by choline/ethanolamine phosphotransferase: bbc.
